Ascorbate and aldarate metabolism - Lysobacter sp. TY2-98
KEGG pathway lyt00053
Organism: Lysobacter sp. TY2-98 (Prokaryotes > Bacteria > other Gammaproteobacteria > Lysobacter)
Derived from the reference map by orthology, which does not show that the pathway is active here.
Class: Metabolism > Carbohydrate metabolism

UDP-GlcA/GalA biosynthesis, UDP-Glc => UDP-GlcA => UDP-GalA (module M00999, complete in this genome):
1) UDP-glucose => UDP-glucuronate. UDP-glucose + H2O + 2 NAD+ <=> UDP-glucuronate + 2 NADH + 2 H+ (R00286, EC 1.1.1.22). Catalysed by UDPglucose 6-dehydrogenase: DWG18_05915.
2) UDP-glucuronate <=> UDP-D-galacturonate (R01385, EC 5.1.3.6). Catalysed by UDP-glucuronate 4-epimerase: DWG18_05505.

Modules complete in this genome:
* UDP-GlcA/GalA biosynthesis, UDP-Glc => UDP-GlcA => UDP-GalA (M00999)
